A KEGG organism pathway
Organism: Leuconostoc kimchii (Prokaryotes > Bacteria > Bacilli > Leuconostoc)
Projected from a reference pathway through KEGG orthologs, so not all of it need apply to this organism.
Only part of this genome's gene assignments is listed here.

## Genes
* LKI_03370: L-cystine transport system substrate-binding protein [K02424]
* LKI_10065: RNA polymerase primary sigma factor [K03086]

Name of this pathway: Flagellar assembly - Leuconostoc kimchii
KEGG pathway lki02040
Class: Cellular Processes > Cell motility
